Organism: Caenorhabditis briggsae. Proteins placed by automatic annotation (unreviewed entries).

Sub-pathway: UDP-alpha-D-xylose from UDP-alpha-D-glucuronate
Step 1 of 1: UDP-glucuronate decarboxylase (EC 4.1.1.35). Genes: sqv-1 (CBG18465, A8XTD7)
  UDP-alpha-D-glucuronate + H(+) = UDP-alpha-D-xylose + CO2 [RHEA:23916]

Pathway: UDP-alpha-D-xylose biosynthesis (nucleotide-sugar biosynthesis) in Caenorhabditis briggsae.
